Organism: Cupriavidus phytorum. Proteins placed by automatic annotation (unreviewed entries).

Sub-pathway: CO(2) and formate from oxalate
Step 1 of 2: formyl-CoA transferase (EC 2.8.3.16). Genes: frc (C7416_101786, A0A1C3UPW1), frc (C7416_101792, A0A2W7PRB1)
  formyl-CoA + oxalate = oxalyl-CoA + formate [RHEA:16545]

Pathway: oxalate degradation (metabolic intermediate degradation) in Cupriavidus phytorum.
